Pyridoxal phosphate biosynthesis in Thalassospira xiamenensis M-5 DSM 17429

Genome GCF_000300235.2 (Alphaproteobacteria); 5 of 8 orthologous groups present.

- PdxB, 4-phosphoerythronate dehydrogenase (COG1052; EC 1.1.1.290): TH3_RS00400 (WP_007088254.1, 318 aa), TH3_RS02555 (WP_007088959.1, 321 aa), TH3_RS02805 (WP_007088911.1, 328 aa), TH3_RS16365 (WP_007089804.1, 315 aa)
- dxs, Deoxyxylulose-5-phosphate synthase (COG1154; EC 2.2.1.7): TH3_RS06645 (WP_007090872.1, 639 aa)
- pdxA, 4-hydroxy-L-threonine phosphate dehydrogenase PdxA (COG1995; EC 1.1.1.262): TH3_RS12420 (WP_007090344.1, 343 aa)
- pdxJ, Pyridoxine 5'-phosphate synthase PdxJ (COG0854; EC 2.6.99.2): TH3_RS10305 (WP_007089491.1, 248 aa)
- pdxH, Pyridoxine/pyridoxamine 5'-phosphate oxidase (COG0259; EC 1.4.3.5): TH3_RS06800 (WP_007090902.1, 206 aa)
Not found in this genome: pdxK (COG2240), SNZ1 (COG0214), SNZ2 (COG0311)
